ABC transporters - Wallemia ichthyophaga
KEGG pathway wic02010
Organism: Wallemia ichthyophaga (Eukaryotes > Fungi > Basidiomycetes > Wallemiomycetes)
The steps and any description are KEGG's general ones. This genome's genes are matched to them by orthology.
Class: Environmental Information Processing > Membrane transport

The ATP-binding cassette (ABC) transporters form one of the largest known protein families, and are widespread in bacteria, archaea, and eukaryotes. They couple ATP hydrolysis to active transport of a wide variety of substrates such as ions, sugars, lipids, sterols, peptides, proteins, and drugs. The structure of a prokaryotic ABC transporter usually consists of three components; typically two integral membrane proteins each having six transmembrane segments, two peripheral proteins that bind and hydrolyze ATP, and a periplasmic (or lipoprotein) substrate-binding protein. Many of the genes for the three components form operons as in fact observed in many bacterial and archaeal genomes. On the other hand, in a typical eukaryotic ABC transporter, the membrane spanning protein and the ATP-binding protein are fused, forming a multi-domain protein with the membrane-spanning domain (MSD) and the nucleotide-binding domain (NBD).

Genes:
* J056_000287: Mitogen-activated protein kinase SLT2/MPK1 [K05657]
* J056_001169: Leptomycin B resistance protein pmd1 [K05658; EC 7.6.2.2]
* J056_000313: Leptomycin B resistance protein pmd1 [K05658; EC 7.6.2.2]
* J056_000736: hypothetical protein [K05662]
* J056_000279: Metal resistance protein YCF1 [K05665; EC 7.6.2.3]
* J056_001873: ABC transporter G family member 11 [K05681]
* J056_004020: ABC transporter G family member 22 [K05681]
* J056_000173: Brefeldin A resistance protein [K08711]
